Organism: Aegilops tauschii
Source: MapMan bin assignment (PLAZA 5.0)

Genes assigned to this bin (1):
- AET5Gv20905100

MapMan bin: RNA processing > organelle machinery > RNA modification > C-to-U RNA editing > PPR-type RNA editing factor activities > RNA editing factor (MEF18)
Identifier: 16.11.3.3.4.13
Parent bin: RNA processing > organelle machinery > RNA modification > C-to-U RNA editing > PPR-type RNA editing factor activities
